Nucleotide metabolism > deoxynucleotides > biosynthesis > ribonucleoside-diphosphate reductase heterodimer
Durio zibethinus, MapMan bin assignment (PLAZA 5.0)

Identifier: 6.3.1.1
Parent bin: Nucleotide metabolism > deoxynucleotides > biosynthesis
Child terms with annotated genes: Nucleotide metabolism > deoxynucleotides > biosynthesis > ribonucleoside-diphosphate reductase heterodimer > large subunit (2); Nucleotide metabolism > deoxynucleotides > biosynthesis > ribonucleoside-diphosphate reductase heterodimer > small subunit (4)

Nucleotide metabolism > deoxynucleotides > biosynthesis > ribonucleoside-diphosphate reductase heterodimer > large subunit (2):
- Duzib147G0503
- Duzib116G0143

Nucleotide metabolism > deoxynucleotides > biosynthesis > ribonucleoside-diphosphate reductase heterodimer > small subunit (4):
- Duzib147G0921
- Duzib264G0869
- Duzib212G0509
- Duzib187G1921
